Organism: Parasaccharibacter apium G7 7 3c, genome GCF_002079945.1 (Alphaproteobacteria); 5 of 9 orthologous groups of one pathway present.

- UbiC, Chorismate lyase (COG3161; EC 4.1.3.40): B6V90_RS04105 (WP_198027266.1, 188 aa)
- UbiA, 4-hydroxybenzoate polyprenyltransferase (COG0382; EC 2.5.1.39): B6V90_RS07850 (WP_081563198.1, 309 aa)
- UbiH, 2-polyprenyl-6-methoxyphenol hydroxylase (COG0654; EC 1.14.13.240): B6V90_RS02800 (WP_081562671.1, 421 aa), B6V90_RS02995 (WP_081562713.1, 406 aa)
- AarF, Probable protein kinase of UbiI (COG0661): B6V90_RS06210 (WP_081563027.1, 452 aa)
- UbiG, 2-polyprenyl-6-hydroxyphenol methylase (COG2227; EC 2.1.1.222): B6V90_RS08050 (WP_081563214.1, 254 aa)
Not found in this genome: UbiD (COG0043), UbiX (COG0163), COQ7 (COG2941), COQ4 (COG5031)

Pathway or system: Ubiquinone biosynthesis.
